A KEGG organism pathway
Organism: Enoplosus armatus (old wife) (Eukaryotes > Animals > Fishes > other Teleostei)
Genes are placed on KEGG's reference pathway by orthology. The organism may not use every step.
Only part of this genome's gene assignments is listed here.

[Interactions and regulation (reference wiring, genes placed by orthology)]
plcb2 group (plcb2, plcb1l, plcb3, 139294713 [PLCB], 139302414 [PLCB]) is linked to prkcaa/prkcab/prkcg via Diacylglycerol.
L-Glutamate is linked to grm5b/139295578 [GRM5], grm2a group (grm2a, grm2b, grm3, grm6b, grm6a, grm7, grm8a, 139288396 [GRM7], 139287168 [GRM8]), grin3bb group (grin3bb, grin1b, grin1a, grin2aa, grin2ca, grin2db, grin2da, 139297581 [GRIN3B], 139303041 [GRIN2C]), gria1a group (gria1a, gria3b, gria3a, gria4a, gria4b, 139295553 [GRIA1]), grik2 group (grik2, grik3, grik4, grik5, 139302141 [GRIK2], 139298720 [GRIK5]) and slc1a3a group (slc1a3a, slc1a6, slc1a8a, slc1a7b, slc1a7a, slc1a8b, 139287569 [SLC1A1], 139303011 [SLC1A1], 139296355 [SLC1A6]) (relation type not given).
grm5b/139295578 [GRM5] activates gnas/139282406 [GNAS].
gnas/139282406 [GNAS] activates adcy2a group (adcy2a, adcy2b, adcy3a, adcy3b, adcy5, adcy7, 139289526 [ADCY6]).
adcy2a group is linked to prkacba group (prkacba, prkacab, prkacbb, prkacaa) via 3',5'-Cyclic AMP.
grm2a group activates gnb5a group (gnb5a, gnb5b, gnai2b, gnai3, gnai1, gnb1b, gnb2, gnb3a, gng7, gng10, gngt1, gngt2b, gng12b, gng12a, 139283058 [GNAI], 139286685 [GNAI], 139288398 [GNB1], 139294128 [GNG4], 139287302 [GNG5], 139300340 [GNG12]).
gnb5a group inhibits adcy2b group (adcy2a, adcy2b, adcy3a, adcy3b, adcy5, adcy7, 139289526 [ADCY6], 139304083 [GABRR]).
Calcium cation/Sodium cation is linked to grin3bb group (relation type not given).
Sodium cation is linked to gria1a group (relation type not given).
L-Adrenaline/L-Noradrenaline is linked to adra1d group (adra1d, adra1aa, adra1ab, 139295221 [ADRA1B]), adrb1/adrb2a/139295227 [ADRB2], adra2a group (adra2a, adra2db, adra2c, 139294274 [ADRA2A], 139301369 [ADRA2B], 139292663 [ADRA2C], 139305935 [ADRA2C]) and slc6a2 (relation type not given).
adra2a group activates gnb5a group.
gnb5a group inhibits adcy2a group.
adrb1/adrb2a/139295227 [ADRB2] activates gnas/139282406 [GNAS].
L-Adrenaline/L-Noradrenaline is linked to slc18a2/139284052 [SLC18A1_2]/139299880 [SLC18A1_2] (relation type not given).
Sodium cation/Calcium cation is linked to grik2 group (relation type not given).
L-Glutamate is linked to slc17a6b group (slc17a6b, slc17a8, slc17a7a, 139286182 [SLC17A6_7_8], 139303103 [SLC17A6_7_8]) (relation type not given).
Histamine is linked to hrh1 and hrh2a/hrh2b (relation type not given).
hrh2a/hrh2b activates gnas/139282406 [GNAS].
Histamine is linked to slc18a2/139284052 [SLC18A1_2]/139299880 [SLC18A1_2] (relation type not given).
4-Aminobutanoate is linked to gabbr1a group (gabbr1a, gabbr1b, gabbr2, 139290053 [GABBR]), gabra5 group (gabra5, gabra6a, gabra4, gabra6b, gabra3, gabra1, gabra2a, gabrb3, gabrb2a, gabrb1, gabrd, gabrg2, gabrg1, gabrp, gabrzb, gabrb4, 139304083 [GABRR], 139291622 [GABRA], 139306633 [GABRA], 139294802 [GABRB], 139306631 [GABRB], 139287406 [GABRG], 139306542 [GABRG]) and slc6a11b/139285502 [SLC6A12] (relation type not given).
gabbr1a group activates gnb5a group.
Glycine is linked to glra1/glra3 and slc6a5/slc6a9 (relation type not given).
Cl- is linked to glra1/glra3 (relation type not given).
4-Aminobutanoate is linked to slc32a1/139289456 [SLC32A]/139302649 [SLC32A] (relation type not given).
Acetylcholine is linked to chrm3a group (chrm3a, chrm3b, chrm5b, 139297606 [CHRM5]), chrm2a/139286485 [CHRM2] and chrna3 group (chrna3, chrna4b, chrnb2, chrnb5a, chrna6, 139291549 [CHRNB2], 139287161 [CHRNB4], 139291559 [CHRNA6]) (relation type not given).
chrm2a/139286485 [CHRM2] activates gnb5a group.
Glycine is linked to slc32a1/139289456 [SLC32A]/139302649 [SLC32A] (relation type not given).
ADP/UDP-glucose is linked to p2ry12 (relation type not given).
p2ry12 activates gnb5a group.
ATP is linked to p2rx2 group (p2rx2, p2rx3a, p2rx3b, p2rx4b, p2rx5, 139285340 [P2RX5]) (relation type not given).
ATP is linked to 139298199 [ADORA3] (relation type not given).
139298199 [ADORA3] activates gnas/139282406 [GNAS].
Adenosine is linked to adora2aa group (adora2aa, adora2b, 139289656 [ADORA2A], 139301167 [ADORA2A]) (relation type not given).
adora2aa group activates gnb5a group.
Sodium cation/Calcium cation is linked to p2rx2 group (relation type not given).
ache is linked to chata/139303521 [CHAT] via Choline.
chata/139303521 [CHAT] is linked to slc18a3a/139303788 [SLC18A3] via Acetylcholine.
Sodium cation/Calcium cation is linked to chrna3 group (relation type not given).
139302171 [POMC] activates mc4r.
mc4r activates gnas/139282406 [GNAS].
Dopamine is linked to drd1a group (drd1a, drd1b, 139296314 [DRD1], 139307267 [DRD1]), drd2a group (drd2a, drd2l, drd3, drd4a, drd4b, drd4-rs, 139288460 [DRD2]) and slc6a3 (relation type not given).
drd2a group activates gnb5a group.
gnb5a group inhibits adcy5.
gnas/139282406 [GNAS] activates adcy5.
adcy5 is linked to prkacba group via 3',5'-Cyclic AMP.
Dopamine is linked to slc18a2/139284052 [SLC18A1_2]/139299880 [SLC18A1_2] (relation type not given).
agrp/asip2b inhibits mc4r.
139302171 [POMC] activates oprd1b group (oprd1b, oprd1a, oprk1, oprm1, 139303997 [OPRK1]).
oprd1b group activates gnb5a group.
pdyn activates oprd1b group.
tac1/139290412 [TAC1] activates tacr1a/tacr1b.
Serotonin is linked to htr2b/htr2aa/htr2cl1, htr6/htr7c/139294248 [HTR7], htr1aa group (htr1aa, htr1fa, htr1d, htr1b, htr1ab, htr5ab, 139302153 [HTR1], 139302182 [HTR1]), 139287384 [HTR3] group (139287384 [HTR3], 139287752 [HTR3], 139295611 [HTR3], 139300796 [HTR3], 139303602 [HTR3]) and slc6a4b/slc6a4a (relation type not given).
htr1aa group activates gnb5a group.
htr6/htr7c/139294248 [HTR7] activates gnas/139282406 [GNAS].
Sodium cation is linked to 139287384 [HTR3] group (relation type not given).
Serotonin is linked to slc18a2/139284052 [SLC18A1_2]/139299880 [SLC18A1_2] (relation type not given).

[Genes]
chata (139294382): choline O-acetyltransferase [K00623; EC 2.3.1.6]
139303521: choline O-acetyltransferase [K00623; EC 2.3.1.6]
ache (139305950): acetylcholinesterase [K01049; EC 3.1.1.7]
prkcaa (139294999): classical protein kinase C alpha type [K02677; EC 2.7.11.13]
prkcab (139300250): classical protein kinase C alpha type [K02677; EC 2.7.11.13]
139286485: muscarinic acetylcholine receptor M2 [K04130]
chrm2a (139305070): muscarinic acetylcholine receptor M2 [K04130]
chrm3a (139294120): muscarinic acetylcholine receptor M3 [K04131]
chrm3b (139303047): muscarinic acetylcholine receptor M3 [K04131]
139297606: muscarinic acetylcholine receptor M5 [K04133]
chrm5b (139301845): muscarinic acetylcholine receptor M5 [K04133]
adra1aa (139284347): adrenergic receptor alpha-1A [K04135]
adra1ab (139301330): adrenergic receptor alpha-1A [K04135]
139295221: alpha-1A adrenergic receptor-like [K04136]
adra1d (139298449): adrenergic receptor alpha-1D [K04137]
139294274: adrenergic receptor alpha-2A [K04138]
adra2a (139295156): adrenergic receptor alpha-2A [K04138]
139301369: adrenergic receptor alpha-2B [K04139]
adra2db (139291297): adrenergic receptor alpha-2C [K04140]
139292663: adrenergic receptor alpha-2C [K04140]
adra2c (139298280): adrenergic receptor alpha-2C [K04140]
139305935: adrenergic receptor alpha-2C [K04140]
adrb1 (139303333): adrenergic receptor beta-1 [K04141]
adrb2a (139291302): adrenergic receptor beta-2 [K04142]
139295227: adrenergic receptor beta-2 [K04142]
drd1a (139291217): dopamine receptor D1 [K04144]
drd1b (139295231): dopamine receptor D1 [K04144]
139296314: dopamine receptor D1 [K04144]
139307267: dopamine receptor D1 [K04144]
drd2a (139285014): dopamine receptor D2 [K04145]
139288460: dopamine receptor D2 [K04145]
drd2l (139289874): dopamine receptor D2 [K04145]
drd3 (139304068): dopamine receptor D3 [K04146]
drd4a (139286214): dopamine receptor D4 [K04147]
drd4b (139292961): dopamine receptor D4 [K04147]
drd4-rs (139305047): dopamine receptor D4 [K04147]
hrh1 (139283466): histamine receptor H1 [K04149]
hrh2a (139291596): histamine receptor H2 [K04150]
hrh2b (139295728): histamine receptor H2 [K04150]
htr1aa (139284169): 5-hydroxytryptamine receptor 1 [K04153]
htr1fa (139292437): 5-hydroxytryptamine receptor 1 [K04153]
htr1d (139297519): 5-hydroxytryptamine receptor 1 [K04153]
htr1b (139297524): 5-hydroxytryptamine receptor 1 [K04153]
htr1ab (139301301): 5-hydroxytryptamine receptor 1 [K04153]
139302153: 5-hydroxytryptamine receptor 1 [K04153]
139302182: 5-hydroxytryptamine receptor 1 [K04153]
htr2b (139287563): 5-hydroxytryptamine receptor 2 [K04157]
htr2aa (139292631): 5-hydroxytryptamine receptor 2 [K04157]
htr2cl1 (139305967): 5-hydroxytryptamine receptor 2 [K04157]
htr5ab (139304560): 5-hydroxytryptamine receptor 5 [K04161]
htr6 (139289538): 5-hydroxytryptamine receptor 6 [K04162]
htr7c (139284387): 5-hydroxytryptamine receptor 7 [K04163]
139294248: 5-hydroxytryptamine receptor 7 [K04163]
mc4r (139303984): melanocortin 4 receptor [K04202]
oprd1b (139289864): delta-type opioid receptor [K04213]
oprd1a (139298678): delta-type opioid receptor [K04213]
oprk1 (139296009): kappa-type opioid receptor [K04214]
139303997: kappa-type opioid receptor [K04214]
oprm1 (139294573): mu-type opioid receptor [K04215]
tacr1a (139283970): tachykinin receptor 1 [K04222]
tacr1b (139301558): tachykinin receptor 1 [K04222]
adora2aa (139284273): adenosine receptor A2a [K04266]
139289656: adenosine receptor A2a [K04266]
139301167: adenosine receptor A2a [K04266]
adora2b (139295304): adenosine receptor A2b [K04267]
139298199: adenosine receptor A3 [K04268]
p2ry12 (139285575): P2Y purinoceptor 12 [K04298]
prkacba (139288305): protein kinase A [K04345; EC 2.7.11.11]
prkacab (139291487): protein kinase A [K04345; EC 2.7.11.11]
prkacbb (139296067): protein kinase A [K04345; EC 2.7.11.11]
prkacaa (139300667): protein kinase A [K04345; EC 2.7.11.11]
gng12b (139287440): guanine nucleotide-binding protein G(I)/G(S)/G(O) subunit gamma-12 [K04347]
gng12a (139296571): guanine nucleotide-binding protein G(I)/G(S)/G(O) subunit gamma-12 [K04347]
139300340: guanine nucleotide-binding protein G(I)/G(S)/G(O) subunit gamma-12 [K04347]
gnb1b (139283422): guanine nucleotide-binding protein G(I)/G(S)/G(T) subunit beta-1 [K04536]
139288398: guanine nucleotide-binding protein G(I)/G(S)/G(T) subunit beta-1 [K04536]
gnb2 (139294859): guanine nucleotide-binding protein G(I)/G(S)/G(T) subunit beta-2 [K04537]
gnb5a (139286081): guanine nucleotide-binding protein subunit beta-5 [K04539]
gnb5b (139287869): guanine nucleotide-binding protein subunit beta-5 [K04539]
139294128: guanine nucleotide-binding protein G(I)/G(S)/G(O) subunit gamma-4 [K04541]
139287302: guanine nucleotide-binding protein G(I)/G(S)/G(O) subunit gamma-5 [K04542]
gng7 (139297382): guanine nucleotide-binding protein G(I)/G(S)/G(O) subunit gamma-7 [K04543]
gng10 (139301027): guanine nucleotide-binding protein G(I)/G(S)/G(O) subunit gamma-10 [K04545]
gngt1 (139299387): guanine nucleotide-binding protein G(T) subunit gamma-T1 [K04548]
gngt2b (139303367): guanine nucleotide-binding protein G(I)/G(S)/G(O) subunit gamma-T2 [K04549]
grm5b (139285669): metabotropic glutamate receptor 5 [K04604]
139295578: metabotropic glutamate receptor 5 [K04604]
grm2a (139282305): metabotropic glutamate receptor 2 [K04605]
grm2b (139282345): metabotropic glutamate receptor 2 [K04605]
grm3 (139287036): metabotropic glutamate receptor 3 [K04606]
grm6b (139283429): metabotropic glutamate receptor 6 [K04608]
grm6a (139289276): metabotropic glutamate receptor 6 [K04608]
grm7 (139282259): metabotropic glutamate receptor 7 [K04609]
139288396: metabotropic glutamate receptor 7 [K04609]
139287168: metabotropic glutamate receptor 8 [K04610]
grm8a (139305343): metabotropic glutamate receptor 8 [K04610]
gabbr1a (139289868): gamma-aminobutyric acid type B receptor [K04615]
139290053: gamma-aminobutyric acid type B receptor [K04615]
gabbr1b (139299019): gamma-aminobutyric acid type B receptor [K04615]
gabbr2 (139299146): gamma-aminobutyric acid type B receptor [K04615]
gnai2b (139282632): guanine nucleotide-binding protein G(i) subunit alpha [K04630]
139283058: guanine nucleotide-binding protein G(i) subunit alpha [K04630]
139286685: guanine nucleotide-binding protein G(i) subunit alpha [K04630]
gnai3 (139289168): guanine nucleotide-binding protein G(i) subunit alpha [K04630]
gnai1 (139305038): guanine nucleotide-binding protein G(i) subunit alpha [K04630]
139282406: guanine nucleotide-binding protein G(s) subunit alpha [K04632]
gnas (139289545): guanine nucleotide-binding protein G(s) subunit alpha [K04632]
chrna3 (139286994): nicotinic acetylcholine receptor alpha-3 [K04805]
chrna4b (139289298): nicotinic acetylcholine receptor alpha-4 [K04806]
139291559: nicotinic acetylcholine receptor alpha-6 [K04808]
chrna6 (139301151): nicotinic acetylcholine receptor alpha-6 [K04808]
chrnb2 (139290741): nicotinic acetylcholine receptor beta-2 [K04813]
139291549: nicotinic acetylcholine receptor beta-2 [K04813]
chrnb5a (139298689): nicotinic acetylcholine receptor beta-2 [K04813]
139287161: nicotinic acetylcholine receptor beta-4 [K04815]
139287384: 5-hydroxytryptamine receptor 3A-like [K04819]
139287752: 5-hydroxytryptamine receptor 3A-like [K04819]
139295611: 5-hydroxytryptamine receptor 3B-like [K04819]
139300796: 5-hydroxytryptamine receptor 3A-like [K04819]
139303602: 5-hydroxytryptamine receptor 3A-like [K04819]
slc6a2 (139287788): solute carrier family 6 (neurotransmitter transporter, noradrenalin) member 2 [K05035]
slc6a3 (139289657): solute carrier family 6 (neurotransmitter transporter, dopamine) member 3 [K05036]
slc6a4b (139283931): solute carrier family 6 (neurotransmitter transporter, serotonin) member 4 [K05037]
slc6a4a (139285109): solute carrier family 6 (neurotransmitter transporter, serotonin) member 4 [K05037]
slc6a5 (139282911): solute carrier family 6 (neurotransmitter transporter, glycine) member 5/9 [K05038]
slc6a9 (139297034): solute carrier family 6 (neurotransmitter transporter, glycine) member 5/9 [K05038]
slc6a11b (139282424): solute carrier family 6 (neurotransmitter transporter, GABA) member 11 [K05044]
139285502: sodium- and chloride-dependent GABA transporter 2-like [K05045]
gabra5 (139287495): gamma-aminobutyric acid receptor subunit alpha [K05175]
gabra6a (139291177): gamma-aminobutyric acid receptor subunit alpha [K05175]
gabra4 (139291543): gamma-aminobutyric acid receptor subunit alpha [K05175]
139291622: gamma-aminobutyric acid receptor subunit alpha [K05175]
gabra6b (139294770): gamma-aminobutyric acid receptor subunit alpha [K05175]
gabra3 (139294774): gamma-aminobutyric acid receptor subunit alpha [K05175]
gabra1 (139295523): gamma-aminobutyric acid receptor subunit alpha [K05175]
gabra2a (139298184): gamma-aminobutyric acid receptor subunit alpha [K05175]
139306633: gamma-aminobutyric acid receptor subunit alpha [K05175]
gabrb3 (139287494): gamma-aminobutyric acid receptor subunit beta [K05181]
gabrb2a (139291176): gamma-aminobutyric acid receptor subunit beta [K05181]
139294802: gamma-aminobutyric acid receptor subunit beta [K05181]
gabrb1 (139298124): gamma-aminobutyric acid receptor subunit beta [K05181]
139306631: gamma-aminobutyric acid receptor subunit beta [K05181]
gabrd (139288656): gamma-aminobutyric acid receptor subunit delta [K05184]
139287406: gamma-aminobutyric acid receptor subunit gamma [K05186]
gabrg2 (139294974): gamma-aminobutyric acid receptor subunit gamma [K05186]
gabrg1 (139298165): gamma-aminobutyric acid receptor subunit gamma [K05186]
139306542: gamma-aminobutyric acid receptor subunit gamma [K05186]
gabrp (139291063): gamma-aminobutyric acid receptor subunit pi [K05189]
gabrzb (139293883): gamma-aminobutyric acid receptor subunit pi [K05189]
139304083: gamma-aminobutyric acid receptor subunit rho-3 [K05190]
gabrb4 (139294777): gamma-aminobutyric acid receptor subunit theta [K05192]
glra1 (139291108): glycine receptor alpha-1 [K05193]
glra3 (139292748): glycine receptor alpha-3 [K05195]
gria1a (139291102): glutamate receptor 1 [K05197]
139295553: glutamate receptor 1 [K05197]
gria3b (139291136): glutamate receptor 3 [K05199]
gria3a (139295214): glutamate receptor 3 [K05199]
gria4a (139285061): glutamate receptor 4 [K05200]
gria4b (139295099): glutamate receptor 4 [K05200]
grik2 (139290225): glutamate receptor, ionotropic kainate 2 [K05202]
139302141: glutamate receptor, ionotropic kainate 2 [K05202]
grik3 (139290319): glutamate receptor, ionotropic kainate 3 [K05203]
grik4 (139284904): glutamate receptor, ionotropic kainate 4 [K05204]
grik5 (139290530): glutamate receptor, ionotropic kainate 5 [K05205]
139298720: glutamate receptor, ionotropic kainate 5 [K05205]
grin1b (139283716): glutamate receptor ionotropic, NMDA 1 [K05208]
grin1a (139301064): glutamate receptor ionotropic, NMDA 1 [K05208]
grin2aa (139299671): glutamate receptor ionotropic, NMDA 2A [K05209]
grin2ca (139300002): glutamate receptor ionotropic, NMDA 2C [K05211]
139303041: glutamate receptor ionotropic, NMDA 2C [K05211]
grin2db (139290130): glutamate receptor ionotropic, NMDA 2D [K05212]
grin2da (139299286): glutamate receptor ionotropic, NMDA 2D [K05212]
grin3bb (139287831): glutamate receptor ionotropic, NMDA 3B [K05214]
139297581: glutamate receptor ionotropic, NMDA 3B [K05214]
p2rx2 (139284476): P2X purinoceptor 2 [K05216]
p2rx3a (139291404): P2X purinoceptor 3 [K05217]
p2rx3b (139299187): P2X purinoceptor 3 [K05217]
p2rx4b (139284267): P2X purinoceptor 4 [K05218]
139285340: P2X purinoceptor 5 [K05219]
p2rx5 (139295695): P2X purinoceptor 5 [K05219]
139302171: pro-opiomelanocortin-like [K05228]
agrp (139287639): agouti related protein [K05231]
asip2b (139296689): agouti related protein [K05231]
139290412: tachykinin 1 [K05239]
tac1 (139299110): tachykinin 1 [K05239]
139287569: excitatory amino acid transporter 3-like [K05612]
139303011: excitatory amino acid transporter 3-like [K05612]
slc1a3a (139284703): solute carrier family 1 (glial high affinity glutamate transporter), member 3 [K05614]
slc1a6 (139288230): solute carrier family 1 (high affinity glutamate/aspartate transporter), member 6 [K05617]
139296355: solute carrier family 1 (high affinity glutamate/aspartate transporter), member 6 [K05617]
slc1a8a (139287273): solute carrier family 1 (glutamate transporter), member 7 [K05618]
slc1a7b (139288318): solute carrier family 1 (glutamate transporter), member 7 [K05618]
slc1a7a (139297117): solute carrier family 1 (glutamate transporter), member 7 [K05618]
slc1a8b (139298185): solute carrier family 1 (glutamate transporter), member 7 [K05618]
139294713: phosphatidylinositol phospholipase C, beta [K05858; EC 3.1.4.11]
plcb2 (139297401): phosphatidylinositol phospholipase C, beta [K05858; EC 3.1.4.11]
plcb1l (139302413): phosphatidylinositol phospholipase C, beta [K05858; EC 3.1.4.11]
139302414: phosphatidylinositol phospholipase C, beta [K05858; EC 3.1.4.11]
plcb3 (139306350): phosphatidylinositol phospholipase C, beta [K05858; EC 3.1.4.11]
gnb3a (139289805): guanine nucleotide-binding protein G(I)/G(S)/G(T) subunit beta-3a isoform X1 [K07825]
adcy2a (139289698): adenylate cyclase 2 [K08042; EC 4.6.1.1]
adcy2b (139299439): adenylate cyclase 2 [K08042; EC 4.6.1.1]
adcy3a (139289787): adenylate cyclase 3 [K08043; EC 4.6.1.1]
adcy3b (139301827): adenylate cyclase 3 [K08043; EC 4.6.1.1]
adcy5 (139292941): adenylate cyclase 5 [K08045; EC 4.6.1.1]
139289526: adenylate cyclase type 6-like [K08046; EC 4.6.1.1]
adcy7 (139285891): adenylate cyclase 7 [K08047; EC 4.6.1.1]
139284052: MFS transporter, DHA1 family, solute carrier family 18 (vesicular amine transporter), member A1/2 [K08155]
slc18a2 (139294363): MFS transporter, DHA1 family, solute carrier family 18 (vesicular amine transporter), member A1/2 [K08155]
139299880: MFS transporter, DHA1 family, solute carrier family 18 (vesicular amine transporter), member A1/2 [K08155]
slc17a6b (139282662): MFS transporter, ACS family, solute carrier family 17 (sodium-dependent inorganic phosphate cotransporter), member 6/7/8 [K12302]
139286182: MFS transporter, ACS family, solute carrier family 17 (sodium-dependent inorganic phosphate cotransporter), member 6/7/8 [K12302]
slc17a8 (139286448): MFS transporter, ACS family, solute carrier family 17 (sodium-dependent inorganic phosphate cotransporter), member 6/7/8 [K12302]
slc17a7a (139300550): MFS transporter, ACS family, solute carrier family 17 (sodium-dependent inorganic phosphate cotransporter), member 6/7/8 [K12302]
139303103: MFS transporter, ACS family, solute carrier family 17 (sodium-dependent inorganic phosphate cotransporter), member 6/7/8 [K12302]
139294555: high-affinity choline transporter 1-like [K14387]
139294556: high-affinity choline transporter 1-like [K14387]
slc18a3a (139294659): MFS transporter, DHA1 family, solute carrier family 18 (vesicular acetylcholine transporter), member A3 [K14636]
139303788: MFS transporter, DHA1 family, solute carrier family 18 (vesicular acetylcholine transporter), member A3 [K14636]
slc32a1 (139283380): solute carrier family 32 (vesicular inhibitory amino acid transporter) [K15015]
139289456: solute carrier family 32 (vesicular inhibitory amino acid transporter) [K15015]
139302649: solute carrier family 32 (vesicular inhibitory amino acid transporter) [K15015]
pdyn (139289437): proenkephalin B (prodynorphin) [K15840]
prkcg (139290770): classical protein kinase C gamma type [K19663; EC 2.7.11.13]

This pathway is Neuroactive ligand signaling - Enoplosus armatus (old wife).
KEGG pathway earm04082
Class: Environmental Information Processing > Signaling molecules and interaction

Neuroactive ligand signaling is a process where receptors and ligands on the cell membrane initiate intracellular signaling pathways. It plays a crucial role in the development of various brain disorders.
